# Sulfur relay system - Ochotona princeps (American pika)
KEGG pathway opi04122
Organism: Ochotona princeps (American pika) (Eukaryotes > Animals > Mammals > Lagomorpha)
Derived from the reference map by orthology, which does not show that the pathway is active here.
Class: Genetic Information Processing > Folding, sorting and degradation

Interactions and regulation (reference wiring, genes placed by orthology)
  Key: -> activation, -| inhibition, => induced expression, =| repressed expression, --- binding, -+- dissociation, ..> indirect effect, -/- lost interaction, ... state change.
  NFS1 -> MPST/TST
  MPST/TST -> MOCS3
  CTU1 -> CTU2
  NFS1 -> MOCS3
  URM1 -> MOCS3
  MOCS2 --- MOCS3

Genes
  MPST (101533266): 3-mercaptopyruvate sulfurtransferase [K01011; EC 2.8.1.1, 2.8.1.2]
  TST (101533510): thiosulfate sulfurtransferase [K01011; EC 2.8.1.1, 2.8.1.2]
  MOCS2 (101520501): molybdopterin synthase catalytic subunit [K03635; EC 2.8.1.12]
  NFS1 (101532135): cysteine desulfurase, mitochondrial isoform X1 [K04487; EC 2.8.1.7]
  MOCS3 (101519271): adenylyltransferase and sulfurtransferase MOCS3 [K11996; EC 2.7.7.80, 2.8.1.11]
  URM1 (101525856): ubiquitin related modifier 1 [K12161]
  CTU1 (101522428): cytoplasmic tRNA 2-thiolation protein 1 [K14168; EC 2.7.7.-]
  CTU2 (101533250): cytoplasmic tRNA 2-thiolation protein 2 [K14169]
